293424.6 (emmamglass/bacterialvaginosis_interactions): Reactions with no subsystem
Organism: uncultured Gardnerella sp.
91 reactions and 41 genes.
Gene identifiers with a prefix, such as now:GBF35_11770, appear to be sequence matches in KEGG and can belong to other species.

1. Cyanoglycoside glucohydrolase, EC 3.2.1.21
   Cyanoglycoside + H2O <-> Cyanohydrin + D-Glucose  (cytosol)
   Genes: now:GBF35_11770

2. B-Galactosidase, EC 3.2.1.108, 3.2.1.23
   D-Glucose + Galactose -> LACT + H2O  (cytosol)
   Genes: bbp:BBPR_0482 or lrs:PX52LOC_03356 or bbi:BBIF_0507 or stv:V470_03170 or alus:STSP2_02529

3. R05617_c
   14 Farnesylfarnesylgeraniol + 37 1-4-Dihydroxy-2-naphthoate <-> 47 2dmmq7 + 27 CO2 + 14 PPi + 135 H+  (cytosol)
   Genes: gva:HMPREF0424_0615

4. Pled, EC 2.7.7.65
   2 GTP <-> cdiGMP + 2 PPi + 2 H+  (cytosol)
   Genes: dto:TOL2_C38020 or bsed:DN745_08300 or pcay:FRD00_28285 or mbu:Mbur_1899 or bmx:BMS_2753

5. O3-Acetyl-L-serine acetate-lyase (adding hydrogen sulfide), EC 2.5.1.47, 2.5.1.49
   H2S2O3 + O-Acetyl-L-serine + trdrd <-> Acetate + Sulfite + H+ + L-Cysteine + trdox  (cytosol)
   Genes: pfla:Pflav_073950 or gva:HMPREF0424_0549

6. Citrate Oxaloacetate-Lyase (Forming Acetate From The Pro-S Carboxymethyl Group Of Citrate), EC 4.1.3.6
   Citrate <-> Acetate + Oxaloacetate  (cytosol)

7. Threonine dehydrogenase
   H2O + NAD + L-Threonine <-> NADH + Acetate + Glycine + 2 H+  (cytosol)

8. Ornithine Ketoacid Aminotransferase, EC 2.6.1.13
   Glyoxalate + Ornithine <-> Glycine + L-Glutamate5-semialdehyde  (cytosol)

9. Protein biosynthesis
   0.05 L-Histidine + 0.05 L-Tryptophan + 0.5 L-Alanine + 0.25 L-Arginine + 0.5 L-Asparagine + 0.5 L-Aspartate + 0.05 L-Cysteine + 0.25 L-Glutamine + 0.5 L-Glutamate + 0.5 Glycine + 0.5 L-Isoleucine + 0.5 L-Leucine + 0.5 L-Lysine + 0.25 L-Methionine + 0.5 L-Phenylalanine + 0.25 L-Proline + 0.5 L-Serine + 0.5 L-Threonine + 0.25 L-Tyrosine + 0.5 L-Valine + H2O + 20 ATP -> Protein biosynthesis + 20 ADP + 20 Phosphate  (cytosol)

10. Biomass Reaction
   0.4 Protein biosynthesis + 0.15 RNA transcription + 0.05 DNA replication + 0.05 Lipid + 0.2 Cell Wall polymer + 0.2 Cofactor Pool + 20 H2O + 20 ATP -> Biomass + 20 ADP + 20 Phosphate  (cytosol)

11. Threonine dehydrogenase
   Acetyl-CoA + Glycine + H2 -> CoA + L-Threonine  (cytosol)

12. Amp,Sulfite:Thioredoxin-Disulfide Oxidoreductase(Adenosine-5'-Phosphosulfate-Forming), EC 1.8.4.10
   APS + trdrd <-> AMP + H+ + Sulfite + trdox  (cytosol)

13. Hydrogen Sulfide Nadp Oxidoreductase
   3 H2O + NADP + H2S <-> NADPH + 5 H+ + Sulfite  (cytosol)

14. Os03g0599800 protein, EC 5.4.99.30
   UDP-L-arabinofuranose <-> UDP-L-arabinose  (cytosol)
   Genes: gva:HMPREF0424_1179 or agv:OJF2_40660

15. Atp:L-Selenomethione S-Adenosyltransferase, EC 2.5.1.6
   H2O + ATP + Selenomethionine <-> Se-Adenosylselenomethionine + Phosphate + PPi + H+  (cytosol)
   Genes: gvg:HMPREF0421_20762

16. ATP:adenylylsulfate 3'-phosphotransferase, EC 2.7.1.25
   Adenylylselenate + ATP <-> 3'-Phosphoadenylylselenate + ADP + H+  (cytosol)
   Genes: rpd:RPD_1153 or gak:X907_0578 or bgz:XH91_06245 or cgd:CR3_0514

17. Alpha-Amylase, Amy3, Putative / 1,4-Alpha-D-Glucan Glucanohydrolase, Putative, EC 3.2.1.1
   Starch <-> Dextrin  (cytosol)
   Genes: gva:HMPREF0424_0609 or gvg:HMPREF0421_20243

18. precorrin-6Y C5,15-methyltransferase (decarboxylating), EC 2.1.1.132
   Cobalt-precorrin 6B + 2 S-Adenosyl-L-methionine <-> Cobalt-precorrin 8 + CO2 + 2 S-Adenosyl-homocysteine + H+  (cytosol)
   Genes: lmh:LMHCC_1455

19. N-Acetylmuramoyl-Ala amidohydrolase, EC 3.5.1.28
   N-Acetylmuramoyl-Ala + H2O <-> N-Acetyl-D-muramoate + L-Alanine  (cytosol)
   Genes: lbh:Lbuc_2119 or aur:HMPREF9243_1865 or cth:Cthe_0605

20. aminopeptidase (ala-leu)
   L-ala-L-leu + H2O <-> L-Alanine + L-Leucine  (cytosol)

21. aminopeptidase (ala-gln)
   L-ala-L-gln + H2O <-> L-Alanine + L-Glutamine  (cytosol)

22. aminopeptidase (met-ala)
   L-met-L-ala + H2O <-> L-Alanine + L-Methionine  (cytosol)

23. aminopeptidase (ala-his)
   L-ala-L-his + H2O <-> L-Alanine + L-Histidine  (cytosol)

24. CTP:tRNA cytidylyltransferase, EC 2.7.7.72
   tRNA with a 3' cytidine + CTP <-> tRNA with a 3' CC + PPi + H+  (cytosol)
   Genes: chu:CHU_2535

25. ATP:tRNA adenylyltransferase, EC 2.7.7.72
   tRNA with a 3' CC + ATP <-> tRNA with a 3' CCA end + PPi + H+  (cytosol)
   Genes: chu:CHU_2535

26. dTDPglucose 4-epimerase, EC 5.1.3.2
   dTDPglucose <-> dTDP-galactose  (cytosol)
   Genes: gvg:HMPREF0421_21174

27. Monocarboxylic acid amide amidohydrolase, EC 3.5.1.4
   Monocarboxylic acid amide + H2O <-> Carboxylic acid + NH3  (cytosol)
   Genes: vei:Veis_0353 or lagg:B0E33_10030

28. ATP:N-acetyl-D-glucosamine 1-phosphotransferase, EC 2.7.1.162
   ATP + N-Acetyl-beta-D-glucosamine <-> 2-acetamido-2-deoxy-1-O-phosphonato-alpha-D-glucopyranose + ADP + H+  (cytosol)
   Genes: mro:MROS_1678

29. ATP:N-acetyl-D-hexosamine 1-phosphotransferase, EC 2.7.1.162
   N-Acetyl-D-hexosamine + ATP <-> 2-acetamido-2-deoxy-1-O-phosphonato-alpha-D-glucopyranose + ADP + H+  (cytosol)
   Genes: bbf:BBB_0978

30. tRNA-guanine:queuine tRNA-ribosyltransferase, EC 2.4.2.29
   Base Q + tRNA guanine <-> tRNA queuine + Guanine  (cytosol)
   Genes: gvh:HMPREF9231_0066

31. biotin carboxylase, EC 6.3.4.14
   ATP + H2CO3 + Holo-[carboxylase] <-> Carboxybiotin-carboxyl-carrier protein + ADP + Phosphate + H+  (cytosol)
   Genes: gva:HMPREF0424_1199

32. (S)-2-Acetolactate pyruvate-lyase (carboxylating), EC 2.2.1.6
   2-Hydroxyethyl-ThPP + Pyruvate <-> (2S)-2-hydroxy-2-methyl-3-oxobutanoate + TPP  (cytosol)
   Genes: gvg:HMPREF0421_20896

33. (S)-2-Aceto-2-hydroxybutanoate pyruvate-lyase (carboxylating), EC 2.2.1.6
   2-Oxobutyrate + 2-Hydroxyethyl-ThPP <-> 2-Aceto-2-hydroxybutanoate + TPP  (cytosol)
   Genes: gvg:HMPREF0421_20896

34. 2-Acetolactate pyruvate-lyase (carboxylating), EC 2.2.1.6
   Pyruvate + 2-Hydroxyethyl-ThPP <-> TPP + ALCTT  (cytosol)
   Genes: gvg:HMPREF0421_20896

35. Fructokinase, EC 2.7.1.1, 2.7.1.4
   ATP + D-Fructose <-> ADP + H+ + D-fructose-6-phosphate  (cytosol)
   Genes: gvh:HMPREF9231_0350

36. Teichoic acid biosynthesis
   N-Acetyl-beta-D-mannosaminyl-1,4-N-acetyl-D- glucosaminyldiphosphoundecaprenol + CDPglycerol -> Teichoic acid + CMP  (cytosol)

37. Gram positive cell wall biosynthesis
   0.05 Teichoic acid + 1.5 generic peptidoglycan (mass) -> Cell Wall polymer  (cytosol)

38. Hydrogen-sulfide:ferredoxin oxidoreductase, EC 1.8.7.1
   3 H2O + Selenide + 6 Oxidizedferredoxin <-> 7 H+ + Selenite + 6 Reducedferredoxin  (cytosol)

39. Hydrogen selenide:NADP+ oxidoreductase, EC 1.8.1.2
   3 H2O + 3 NADPH + Selenide <-> 3 NADP + 10 H+ + Selenite  (cytosol)

40. Pyruvate Oxidase (2)
   H2O + 1.5 O2 + Phosphate + Pyruvate + H+ <-> CO2 + 2 H2O2 + Acetylphosphate  (cytosol)

41. Nicotinate Nucleotide Pyrophosphate Phosphoribosyltransferase Carboxylating
   H+ + 5 PRPP + 3 Quinolinate -> 6 PPi + 13 CO + 3 Nicotinate ribonucleotide  (cytosol)

42. L-Aspartate:ammonia ligase (ADP-forming), EC 6.3.1.4
   ATP + NH3 + L-Aspartate -> L-Asparagine + ADP + Phosphate + H+  (cytosol)

43. Phosphatidylglycerol synthase (n-C14:0), EC 2.7.8.5
   CDP-1,2-ditetradecanoylglycerol + Glycerol-3-phosphate <-> Phosphatidylglycerophosphate ditetradecanoyl + CMP  (cytosol)

44. Lipid composition
   0.005 Phosphatidylglycerophosphate ditetradecanoyl + 0.005 Phosphatidylglycerophosphate dihexadecanoyl + 0.005 Phosphatidylglycerol dioctadecanoyl + 0.005 Diglucosyl-1,2 dipalmitoylglycerol + 0.005 Diglucosyl-1,2 dimyristoylglycerol + 0.005 Monoglucosyl-1,2 dipalmitoylglycerol + 0.005 Monoglucosyl-1,2 dimyristoylglycerol -> Lipid  (cytosol)

45. CDP-Diacylglycerol pyrophostatase (n-C14:0), EC 3.6.1.26
   CDP-1,2-ditetradecanoylglycerol + H2O <-> 1,2-ditetradecanoyl-sn-glycerol 3-phosphate + CMP + H+  (cytosol)

46. myristoyl-1-acylglycerol-3-phosphate O-acyltransferase, EC 2.3.1.51
   Myristoyl-CoA + 1-tetradecanoyl-sn-glycerol 3-phosphate + H+ <-> CoA + 1,2-ditetradecanoyl-sn-glycerol 3-phosphate  (cytosol)

47. diacylglycerol kinase (n-C14:0), EC 2.7.1.107
   1,2-Diacyl-sn-glycerol ditetradecanoyl + ATP <-> ADP + 1,2-ditetradecanoyl-sn-glycerol 3-phosphate  (cytosol)

48. acyl carrier protein synthase, mitochondrial
   H2O + CoA -> Adenosine 3-5-bisphosphate + 2 H+ + Phosphopantetheine  (cytosol)

49. 3'(2'),5'-BISPHOSPHATE-NUCLEOTIDASE-RXN, EC 3.1.3.7
   Adenosine 3-5-bisphosphate + H2O -> Phosphate + AMP  (cytosol)
   Genes: kst:KSMBR1_2007 or dal:Dalk_2742 or gva:HMPREF0424_0442

50. Phosphatidylglycerol synthase (n-C16:0), EC 2.7.8.5
   CDP-1,2-dihexadecanoylglycerol + Glycerol-3-phosphate <-> Phosphatidylglycerophosphate dihexadecanoyl + CMP  (cytosol)

51. Peptidoglycan synthesis
   Undecaprenyl-diphospho-N-acetylmuramoyl-(N-acetylglucosamine)-L-alanyl-gamma-D-glutamyl-L-lysyl-D-alanyl-D-alanine + Undecaprenyl-diphospho-N-acetylmuramoyl--N-acetylglucosamine-L-ala-D-glu-meso-2-6-diaminopimeloyl-D-ala-D-ala + 4 ATP + H2O -> generic peptidoglycan (mass) + Bactoprenyl diphosphate + 0.5 D-Alanine + 4 ADP + 4 Phosphate  (cytosol)

52. UDP-N-acetylmuramoyl-L-alanyl-D-gamma-glutamyl-meso-2,6-diaminopimelate-D-alanine L,D-carboxypeptidase
   UDP-N-acetylmuramoyl-L-alanyl-D-gamma-glutamyl-meso-2,6-diaminopimelate-D-alanine + H2O <-> D-Alanine + UDP-N-acetylmuramoyl-L-alanyl-D-gamma-glutamyl-meso-2-6-diaminopimelate  (cytosol)

53. undecaprenyl-diphosphate synthase
   (E,E,E,E,E,E,E,Z,Z) Decaprenyl diphosphate + Isopentenyldiphosphate <-> PPi + H+ + Bactoprenyl diphosphate  (cytosol)

54. Biotin synthase
   Dethiobiotin + H2O + ATP + 2 NAD + H2S -> 2 NADH + PPi + AMP + 3 H+ + BIOT  (cytosol)

55. Cofactor Pool
   0.005 Mn2+ + 0.005 Na+ + 0.005 Ca2+ + 0.005 K+ + 0.005 BIOT + 0.005 PAN + 0.005 Pyridoxol + 0.005 Folate + 0.005 Nicotinamide + 0.005 ABEE + 0.005 Riboflavin + 0.005 Thiamin + 0.005 Co2+ + 0.005 Mg + 0.005 Fe2+ + 0.005 Cl- + 0.005 Acetyl-CoA + 0.0005 CoA + 0.0005 FAD + 0.005 NAD + 0.005 NADH + 0.005 NADP + 0.005 NADPH + 0.005 ATP + 0.005 ADP + 0.5 Phosphate + 0.005 PPi + 0.005 GTP + 0.005 GDP -> Cofactor Pool  (cytosol)

56. fatty-acid--CoA ligase (n-C24:0), peroxisomal
   ATP + CoA + tetracosanoate -> Lignoceroyl-CoA + PPi + AMP + H+  (cytosol)

57. fatty acid oxidation (tetradecansoyl-CoA), peroxisomal
   Lignoceroyl-CoA + 3 H2O + 3 NAD + 3 O2 + 3 CoA <-> strcoa + 3 NADH + 3 Acetyl-CoA + 3 H2O2 + 3 H+  (cytosol)

58. Fatty acid oxidation (double bond on odd num. carbon), peroxisomal
   Tetradecenoyl-CoA + 6 H2O + 6 NAD + 5 O2 + 6 CoA <-> 6 NADH + 7 Acetyl-CoA + 5 H2O2 + 7 H+  (cytosol)

59. stearoyl-1-acylglycerol-3-phosphate O-acyltransferase, EC 2.3.1.51
   H+ + strcoa + 1-octadecanoyl-sn-glycerol 3-phosphate <-> CoA + 1,2-dioctadecanoyl-sn-glycerol 3-phosphate  (cytosol)

60. cardiolipin hydrolase (periplasm, n-C18:0)
   cardiolipin tetraoctadecanoyl + H2O <-> 1,2-dioctadecanoyl-sn-glycerol 3-phosphate + Phosphatidylglycerol dioctadecanoyl  (cytosol)

61. cardiolipin synthase (periplasmic, n-C18:0)
   2 Phosphatidylglycerol dioctadecanoyl <-> Glycerol + cardiolipin tetraoctadecanoyl  (cytosol)

62. DNA replication
   TTP + dATP + 0.5 dCTP + 0.5 dGTP + 4 ATP + H2O -> DNA replication + 4 ADP + 4 Phosphate + PPi  (cytosol)

63. myristoyl-glycerol-3-phosphate O-acyltransferase, EC 2.3.1.15
   Glycerol-3-phosphate + Myristoyl-CoA <-> CoA + 1-tetradecanoyl-sn-glycerol 3-phosphate  (cytosol)

64. Sodium Pump, EC 3.6.3.9, 7.2.2.l
   H2O [extracellular] + ATP [cytosol] + 2 K+ [extracellular] + 3 Na+ [extracellular] <-> ADP [cytosol] + Phosphate [cytosol] + H+ [cytosol] + 2 K+ [cytosol] + 3 Na+ [cytosol]

65. CTP:D-fructose-6-phosphate 1-phosphotransferase, EC 2.7.1.11
   CTP + 6-O-phosphonato-beta-D-fructofuranose <-> 1,6-di-O-phosphonato-beta-D-fructofuranose + H+ + CDP  (cytosol)

66. UTP:D-fructose-6-phosphate 1-phosphotransferase, EC 2.7.1.11
   UTP + 6-O-phosphonato-beta-D-fructofuranose <-> UDP + H+ + 1,6-di-O-phosphonato-beta-D-fructofuranose  (cytosol)

67. (E)-Octaprenyl-Diphosphate:Isopentenyl-Diphosphate Octaprenyltranstransferase, EC 2.5.1.-, 2.5.1.84, 2.5.1.85
   Isopentenyldiphosphate + Farnesylfarnesylgeraniol -> Solanesyl diphosphate + PPi + H+  (cytosol)

68. OPPSYN-RXN, EC 2.5.1.-
   Solanesyl diphosphate + Isopentenyldiphosphate -> (2E,6E,10E,14E,18E,22E,26E,30E,34E)-3,7,11,15,19,23,27,31,35,39-decamethyltetraconta-2,6,10,14,18,22,26,30,34,38-decaen-1-yl diphosphate + PPi + H+  (cytosol)

69. undecaprenyl-diphosphate synthase
   Isopentenyldiphosphate + (2E,6E,10E,14E,18E,22E,26E,30E,34E)-3,7,11,15,19,23,27,31,35,39-decamethyltetraconta-2,6,10,14,18,22,26,30,34,38-decaen-1-yl diphosphate -> PPi + H+ + Bactoprenyl diphosphate  (cytosol)

70. protoporphyrinogen oxidase anaerobic
   ProtoporphyrinogenIX <-> 6 H+ + Protoporphyrin  (cytosol)

71. Protoporphyrinogen oxidase, EC 1.3.3.4
   3 O2 + 6 H+ + ProtoporphyrinogenIX <-> 6 H2O + Protoporphyrin  (cytosol)

72. Methenyltetrahydrofolate cyclohydrolase, EC 3.5.4.9
   H2O + 5-Methyltetrahydrofolate -> 4 H+ + 10-Formyltetrahydrofolate  (cytosol)

73. RNA transcription
   0.5 CTP + 0.5 UTP + 2 ATP + 0.5 GTP + H2O -> RNA transcription + 2 ADP + 2 Phosphate + PPi  (cytosol)

74. myristoyl-UDP-glucosyltransferase (monoglucosyl)
   UDP-glucose + 1,2-Diacyl-sn-glycerol ditetradecanoyl <-> UDP + Monoglucosyl-1,2 dimyristoylglycerol  (cytosol)

75. myristoyl-UDP-glucosyltransferase (diglucosyl)
   Monoglucosyl-1,2 dimyristoylglycerol + UDP-glucose <-> Diglucosyl-1,2 dimyristoylglycerol + UDP  (cytosol)

76. CDP-Diacylglycerol pyrophostatase (n-C16:0), EC 3.6.1.26
   CDP-1,2-dihexadecanoylglycerol + H2O <-> CMP + H+ + 1,2-dihexadecanoyl-sn-glycerol 3-phosphate  (cytosol)

77. palmitoyl-1-acylglycerol-3-phosphate O-acyltransferase, EC 2.3.1.51
   1-hexadecanoyl-sn-glycerol 3-phosphate + Palmitoyl-CoA <-> 1,2-dihexadecanoyl-sn-glycerol 3-phosphate + CoA  (cytosol)

78. diacylglycerol kinase (n-C16:0), EC 2.7.1.107
   1,2-Diacyl-sn-glycerol dihexadecanoyl + ATP <-> ADP + 1,2-dihexadecanoyl-sn-glycerol 3-phosphate  (cytosol)

79. Decaprenyl diphosphate synthase
   7 Isopentenyldiphosphate + Farnesyldiphosphate <-> 7 PPi + 7 H+ + (E,E,E,E,E,E,E,Z,Z) Decaprenyl diphosphate  (cytosol)

80. Glycerol-3-Phosphate: Acyl-Coa Acyltransferase (16:0), EC 2.3.1.15
   H+ + Glycerol-3-phosphate + Palmitoyl-CoA <-> CoA + 1-hexadecanoyl-sn-glycerol 3-phosphate  (cytosol)

81. Myristicoyl-CoA desaturase (n-C14:0CoA -> n-C14:1CoA)
   NADPH + O2 + 2 H+ + Myristoyl-CoA <-> 2 H2O + NADP + Tetradecenoyl-CoA  (cytosol)

82. R08125, EC 3.5.-.-
   H2O + Fructoselysine 6-phosphate <-> L-Lysine + 6-O-phosphonato-alpha-D-glucopyranose  (cytosol)

83. Glucose 6-Phosphate Dehydrogenase (G6P-A), EC 1.1.1.49
   NADP + 6-O-phosphonato-alpha-D-glucopyranose <-> NADPH + H+ + 6-phospho-D-glucono-1-5-lactone  (cytosol)
   Genes: gva:HMPREF0424_0185

84. 5',5'''-P-1,P-4-tetraphosphate phosphorylase
   ADP + GTP + H+ <-> H2O + Phosphate + AppppA  (cytosol)

85. UDP-N-acetylmuramate:L-alanyl-gamma-D-glutamyl-meso-diaminopimelate-D-alanine ligase
   ATP + UDP-MurNAc + L-alanine-D-glutamate-meso-2,6-diaminoheptanedioate-D-alanine <-> ADP + Phosphate + H+ + UDP-N-acetylmuramoyl-L-alanyl-D-gamma-glutamyl-meso-2,6-diaminopimelate-D-alanine  (cytosol)

86. aminopeptidase (pro-gly), EC 3.4.11.2
   L-Prolinylglycine + H2O -> Glycine + 2 H+ + L-Proline  (cytosol)

87. palmitoyl-UDP-glucosyltransferase (monoglucosyl)
   UDP-glucose + 1,2-Diacyl-sn-glycerol dihexadecanoyl <-> UDP + Monoglucosyl-1,2 dipalmitoylglycerol  (cytosol)

88. palmitoyl-UDP-glucosyltransferase (diglucosyl)
   Monoglucosyl-1,2 dipalmitoylglycerol + UDP-glucose <-> Diglucosyl-1,2 dipalmitoylglycerol + UDP  (cytosol)

89. NAD kinase (dTTP), EC 2.7.1.23
   NAD + TTP <-> NADP + H+ + dTDP  (cytosol)

90. rxn41785_c, EC 1.17.1.11
   NAD + 2 Formate + 2 Oxidized-ferredoxins <-> NADH + 2 CO2 + H+ + 2 Reduced-ferredoxins  (cytosol)

91. rxn41598_c, EC 1.18.6.2
   40 H2O + 40 ATP + N2 + 12 Reduced-ferredoxins <-> 40 ADP + 40 Phosphate + 2 NH3 + 26 H+ + 3 H2 + 12 Oxidized-ferredoxins  (cytosol)

Genes: bbp:BBPR_0482, lrs:PX52LOC_03356, bbi:BBIF_0507, stv:V470_03170, alus:STSP2_02529, now:GBF35_11770, gva:HMPREF0424_0615, dto:TOL2_C38020, bsed:DN745_08300, pcay:FRD00_28285, mbu:Mbur_1899, bmx:BMS_2753, pfla:Pflav_073950, gva:HMPREF0424_0549, gva:HMPREF0424_1179, agv:OJF2_40660, gvg:HMPREF0421_20762, rpd:RPD_1153, gak:X907_0578, bgz:XH91_06245, cgd:CR3_0514, gva:HMPREF0424_0609, gvg:HMPREF0421_20243, lmh:LMHCC_1455, lbh:Lbuc_2119, aur:HMPREF9243_1865, cth:Cthe_0605, kst:KSMBR1_2007, dal:Dalk_2742, gva:HMPREF0424_0442, gva:HMPREF0424_0185, chu:CHU_2535, gvg:HMPREF0421_21174, vei:Veis_0353, lagg:B0E33_10030, mro:MROS_1678, bbf:BBB_0978, gvh:HMPREF9231_0066, gva:HMPREF0424_1199, gvg:HMPREF0421_20896, gvh:HMPREF9231_0350